One subsystem of EMBL GEMs Erwinia oleae DAPP PG531, a genome-scale metabolic model of Erwinia oleae DAPP PG531: 3 reactions and 1 gene.
The model file names no subsystems; reactions are grouped by the subsystem or pathway that their identifiers have in BiGG, VMH, KEGG or MetaCyc, so a group may be only a fragment of its pathway.

1. Fatty acid  CoA ligase  hexadecanoate, EC 6.2.1.3
   ATP + Coenzyme A + Hexadecanoate (n-C16:0) => AMP + Palmitoyl-CoA (n-C16:0CoA) + Diphosphate  (cytosol)
   Genes: WP_034914608.1

2. Fatty acid  CoA ligase  hexadecenoate
   ATP + Coenzyme A + Hexadecenoate (n-C16:1) => AMP + Hexadecenoyl-CoA (n-C16:1CoA) + Diphosphate  (cytosol)
   Genes: WP_034914608.1

3. Fatty acid  CoA ligase  octadecenoate
   ATP + Coenzyme A + Octadecenoate (n-C18:1) => AMP + Octadecenoyl-CoA (n-C18:1CoA) + Diphosphate  (cytosol)
   Genes: WP_034914608.1

Subsystem: Fatty acid activation